Siroheme biosynthesis in Yoonia sediminilitoris

Class: Porphyrin-containing compound metabolism. Proteins placed by automatic annotation (unreviewed entries).

Sub-pathway: sirohydrochlorin from precorrin-2
Step 1 of 1: precorrin-2 dehydrogenase (EC 1.3.1.76). Genes: C8N45_101690 (A0A2T6KRB7)
  precorrin-2 + NAD(+) = sirohydrochlorin + NADH + 2 H(+) [RHEA:15613]

Not placed at a step:
Other members. Genes: C8N45_101931 (A0A2T6KRZ9)
